# Cellular respiration > oxidative phosphorylation > cytochrome c reductase complex > Rieske iron-sulphur component UCR1

Organism: Setaria italica
Source: MapMan bin assignment (PLAZA 5.0)

Genes assigned to this bin (2):
- Seita.7G080500
- Seita.1G174200

Identifier: 2.4.3.4
Parent bin: Cellular respiration > oxidative phosphorylation > cytochrome c reductase complex
